Clusters of the STRING functional association network
Organism: Microdochium bolleyi

Fatty acid beta-oxidation, and Oxidoreductase activity, acting on the CH-CH group of donors, with a flavin as acceptor: A0A136IPF8 (Acyl-CoA dehydrogenase family member 10); A0A136IQH9 (Uncharacterized protein); A0A136ISA2 (Thiolase, N-terminal domain-domain-containing protein); A0A136ISQ7 (Enoyl-CoA hydratase/isomerase family protein); A0A136IST5 (Intradiol ring-cleavage dioxygenase); A0A136IVU2 (Uncharacterized protein); A0A136IX33 (Acyl-coenzyme A oxidase); A0A136IY27 (Thiolase, N-terminal domain-domain-containing protein); A0A136J0Q8 (Putative glutaryl-CoA dehydrogenase); A0A136J2N3 (Thiolase, N-terminal domain-domain-containing protein); A0A136J396 (ClpP/crotonase-like domain-containing protein); A0A136J540 (Phosphotransferase enzyme family protein); A0A136J5I7 (Acetyl-CoA acetyltransferase); A0A136J5R6 (MaoC-like domain-containing protein); A0A136J6J9 (3-hydroxyacyl-CoA dehydrogenase); A0A136J7B1 (Acyl-CoA dehydrogenase/oxidase); A0A136J9J1 (Methylcrotonoyl-CoA carboxylase alpha chain mitochondrial); A0A136J9R0 (Acyl-CoA dehydrogenase/oxidase); A0A136J9R5 (Carboxyl transferase domain-domain-containing protein); A0A136JBA6 (Acyl-CoA dehydrogenase/oxidase); A0A136JBG2 (Enoyl-CoA hydratase); A0A136JCU2 (Phosphotransferase enzyme family protein); A0A136JDH6 (Acyl-CoA dehydrogenase); A0A136JIU7 (Thiolase, N-terminal domain-domain-containing protein)
Fatty acid beta-oxidation, and Oxidoreductase activity, acting on the CH-CH group of donors, with a flavin as acceptor: A0A136IQH9 (Uncharacterized protein); A0A136ISA2 (Thiolase, N-terminal domain-domain-containing protein); A0A136ISQ7 (Enoyl-CoA hydratase/isomerase family protein); A0A136IVU2 (Uncharacterized protein); A0A136IX33 (Acyl-coenzyme A oxidase); A0A136IY27 (Thiolase, N-terminal domain-domain-containing protein); A0A136J0Q8 (Putative glutaryl-CoA dehydrogenase); A0A136J2N3 (Thiolase, N-terminal domain-domain-containing protein); A0A136J396 (ClpP/crotonase-like domain-containing protein); A0A136J5I7 (Acetyl-CoA acetyltransferase); A0A136J5R6 (MaoC-like domain-containing protein); A0A136J6J9 (3-hydroxyacyl-CoA dehydrogenase); A0A136J9J1 (Methylcrotonoyl-CoA carboxylase alpha chain mitochondrial); A0A136J9R0 (Acyl-CoA dehydrogenase/oxidase); A0A136J9R5 (Carboxyl transferase domain-domain-containing protein); A0A136JBA6 (Acyl-CoA dehydrogenase/oxidase); A0A136JBG2 (Enoyl-CoA hydratase); A0A136JDH6 (Acyl-CoA dehydrogenase); A0A136JIU7 (Thiolase, N-terminal domain-domain-containing protein)
Mixed, incl. Thiolase, and 3-hydroxyacyl-CoA dehydrogenase, C-terminal: A0A136IQH9 (Uncharacterized protein); A0A136ISA2 (Thiolase, N-terminal domain-domain-containing protein); A0A136ISQ7 (Enoyl-CoA hydratase/isomerase family protein); A0A136IVU2 (Uncharacterized protein); A0A136IX33 (Acyl-coenzyme A oxidase); A0A136IY27 (Thiolase, N-terminal domain-domain-containing protein); A0A136J0Q8 (Putative glutaryl-CoA dehydrogenase); A0A136J2N3 (Thiolase, N-terminal domain-domain-containing protein); A0A136J5I7 (Acetyl-CoA acetyltransferase); A0A136J5R6 (MaoC-like domain-containing protein); A0A136J6J9 (3-hydroxyacyl-CoA dehydrogenase); A0A136JBG2 (Enoyl-CoA hydratase); A0A136JDH6 (Acyl-CoA dehydrogenase); A0A136JIU7 (Thiolase, N-terminal domain-domain-containing protein)
Mixed, incl. Thiolase, active site, and 3-hydroxyacyl-CoA dehydrogenase, C-terminal: A0A136J0Q8 (Putative glutaryl-CoA dehydrogenase); A0A136J5I7 (Acetyl-CoA acetyltransferase); A0A136J6J9 (3-hydroxyacyl-CoA dehydrogenase); A0A136JBG2 (Enoyl-CoA hydratase); A0A136JDH6 (Acyl-CoA dehydrogenase); A0A136JIU7 (Thiolase, N-terminal domain-domain-containing protein)
Leucine catabolic process, and D-ala D-ala ligase C-terminus: A0A136J396 (ClpP/crotonase-like domain-containing protein); A0A136J9J1 (Methylcrotonoyl-CoA carboxylase alpha chain mitochondrial); A0A136J9R0 (Acyl-CoA dehydrogenase/oxidase); A0A136J9R5 (Carboxyl transferase domain-domain-containing protein); A0A136JBA6 (Acyl-CoA dehydrogenase/oxidase)
Protein import into peroxisome matrix, and Beta-oxidation of pristanoyl-CoA: A0A136IK68 (Uncharacterized protein); A0A136ILA1 (Nonspecific lipid-transfer protein); A0A136IMW4 (Peroxisomal membrane anchor protein conserved region-domain-containing); A0A136IPZ7 (Thiolase-like protein); A0A136IXD0 (Acyl CoA binding protein-domain-containing protein); A0A136IZN3 (HotDog domain-containing protein); A0A136J013 (Uncharacterized protein); A0A136J0W4 (Uncharacterized protein); A0A136J1B3 (SCP2 sterol-binding domain-containing protein); A0A136J2A3 (Peroxin 13, N-terminal region-domain-containing protein); A0A136J9J9 (Uncharacterized protein); A0A136JAT7 (ClpP/crotonase-like domain-containing protein); A0A136JCD2 (Putative Hydroxysteroid dehydrogenase-like protein 2); A0A136JE25 (Pex12 amino terminal region-domain-containing protein); A0A136JE81 (Putative secretory component protein shr3); A0A136JFJ6 (Pex12 amino terminal region-domain-containing protein); A0A136JFK1 (TPR_REGION domain-containing protein); A0A136JJ91 (Uncharacterized protein)
Protein import into peroxisome matrix, and Regulation of intracellular lipid transport: A0A136ILA1 (Nonspecific lipid-transfer protein); A0A136IMW4 (Peroxisomal membrane anchor protein conserved region-domain-containing); A0A136IPZ7 (Thiolase-like protein); A0A136J013 (Uncharacterized protein); A0A136J0W4 (Uncharacterized protein); A0A136J1B3 (SCP2 sterol-binding domain-containing protein); A0A136J2A3 (Peroxin 13, N-terminal region-domain-containing protein); A0A136JCD2 (Putative Hydroxysteroid dehydrogenase-like protein 2); A0A136JE25 (Pex12 amino terminal region-domain-containing protein); A0A136JE81 (Putative secretory component protein shr3); A0A136JFJ6 (Pex12 amino terminal region-domain-containing protein); A0A136JFK1 (TPR_REGION domain-containing protein)
Protein import into peroxisome matrix, and Regulation of intracellular lipid transport: A0A136ILA1 (Nonspecific lipid-transfer protein); A0A136IMW4 (Peroxisomal membrane anchor protein conserved region-domain-containing); A0A136J2A3 (Peroxin 13, N-terminal region-domain-containing protein); A0A136JCD2 (Putative Hydroxysteroid dehydrogenase-like protein 2); A0A136JE25 (Pex12 amino terminal region-domain-containing protein); A0A136JFJ6 (Pex12 amino terminal region-domain-containing protein); A0A136JFK1 (TPR_REGION domain-containing protein)
Mixed, incl. Trans-enoyl reductase-like, and Sterol esterase activity: A0A136IMH7 (Chaperonin 10-like protein); A0A136IN60 (Chaperonin 10-like protein); A0A136IW09 (Uncharacterized protein); A0A136J8D2 (PKS_ER domain-containing protein); A0A136JDY5 (Alpha/Beta hydrolase protein); A0A136JGF3 (PKS_ER domain-containing protein); A0A136JJM2 (Chaperonin 10-like protein)
Mixed, incl. Electron transfer flavoprotein domain, and Acyl-CoA dehydrogenase, C-terminal domain: A0A136IL61 (Acyl-CoA dehydrogenase/oxidase); A0A136IMQ9 (Enoyl-CoA hydratase/isomerase); A0A136IR61 (Enoyl-CoA hydratase); A0A136ISE9 (ClpP/crotonase-like domain-containing protein); A0A136IU48 (Acyl-CoA dehydrogenase); A0A136IXU8 (Electron transfer flavoprotein-ubiquinone oxidoreductase); A0A136J2R7 (Acyl-CoA dehydrogenase-like protein); A0A136J467 (Uncharacterized protein); A0A136J4M5 (Uncharacterized protein); A0A136J516 (ETF domain-containing protein); A0A136J582 (Electron transfer flavo protein beta-subunit)
Electron transfer flavoprotein domain, and Acyl-CoA dehydrogenase, C-terminal domain: A0A136IL61 (Acyl-CoA dehydrogenase/oxidase); A0A136IU48 (Acyl-CoA dehydrogenase); A0A136IXU8 (Electron transfer flavoprotein-ubiquinone oxidoreductase); A0A136J516 (ETF domain-containing protein); A0A136J582 (Electron transfer flavo protein beta-subunit)
Ketone body metabolism: A0A136IM53 (Pyruvate carboxyltransferase domain-containing protein); A0A136IS94 (Succinyl-CoA:3-ketoacid-coenzyme A transferase); A0A136IWQ1 (Succinyl-CoA:3-ketoacid-coenzyme A transferase); A0A136J6R5 (Acetoacetyl-coenzyme A synthetase); A0A136JKJ3 (Uncharacterized protein)
Acyl-coenzyme A thioesterase 13, and acyl-CoA hydrolase activity: A0A136IJD7 (Class I glutamine amidotransferase-like protein); A0A136IU95 (HotDog domain-containing protein); A0A136J0U3 (Thioesterase family protein); A0A136JGN4 (Thioesterase family protein); A0A136JJ97 (HotDog domain-containing protein)
Valine catabolic process, and Acetate metabolic process: A0A136IJB0 (Pyr_redox_2 domain-containing protein); A0A136IKD6 (Aldehyde dehydrogenase domain-containing protein); A0A136IL69 (Aldehyde/histidinol dehydrogenase); A0A136IPD7 (Aldehyde dehydrogenase); A0A136IQI4 (AMP-binding enzyme); A0A136IRT1 (Aldehyde dehydrogenase); A0A136ISB4 (Putative 3-hydroxyisobutyrate dehydrogenase); A0A136IUQ5 (3-hydroxyisobutyrate dehydrogenase); A0A136IWQ0 (Probable acetate kinase); A0A136IYT4 (Aldehyde dehydrogenase domain-containing protein); A0A136J1I1 (AMP-binding enzyme); A0A136J2N2 (2-succinylbenzoate-CoA ligase); A0A136J2T3 (Aldehyde dehydrogenase domain-containing protein); A0A136J5Q2 (Methylmalonate-semialdehyde dehydrogenase-like protein); A0A136J7R7 (3-hydroxyisobutyryl-CoA hydrolase, mitochondrial); A0A136J847 (Aldehyde dehydrogenase domain-containing protein); A0A136J873 (Aldehyde dehydrogenase); A0A136J8G0 (Uncharacterized protein); A0A136J9M9 (Bifunctional cytochrome P450/NADPH--P450 reductase); A0A136JDC0 (3-hydroxyisobutyrate dehydrogenase); A0A136JG10 (Aldehyde dehydrogenase domain-containing protein); A0A136JGU7 (Aldehyde dehydrogenase); A0A136JHN4 (Acetyl-coenzyme A synthetase); A0A136JIP3 (AcetylCoA_hyd_C domain-containing protein)
Acetate metabolic process, and Valine catabolic process: A0A136IKD6 (Aldehyde dehydrogenase domain-containing protein); A0A136IL69 (Aldehyde/histidinol dehydrogenase); A0A136IPD7 (Aldehyde dehydrogenase); A0A136IQI4 (AMP-binding enzyme); A0A136IUQ5 (3-hydroxyisobutyrate dehydrogenase); A0A136IWQ0 (Probable acetate kinase); A0A136IYT4 (Aldehyde dehydrogenase domain-containing protein); A0A136J1I1 (AMP-binding enzyme); A0A136J2N2 (2-succinylbenzoate-CoA ligase); A0A136J2T3 (Aldehyde dehydrogenase domain-containing protein); A0A136J5Q2 (Methylmalonate-semialdehyde dehydrogenase-like protein); A0A136J873 (Aldehyde dehydrogenase); A0A136J8G0 (Uncharacterized protein); A0A136J9M9 (Bifunctional cytochrome P450/NADPH--P450 reductase); A0A136JG10 (Aldehyde dehydrogenase domain-containing protein); A0A136JGU7 (Aldehyde dehydrogenase); A0A136JHN4 (Acetyl-coenzyme A synthetase); A0A136JIP3 (AcetylCoA_hyd_C domain-containing protein)
Acetate metabolic process, and Valine catabolic process: A0A136IL69 (Aldehyde/histidinol dehydrogenase); A0A136IPD7 (Aldehyde dehydrogenase); A0A136IQI4 (AMP-binding enzyme); A0A136IUQ5 (3-hydroxyisobutyrate dehydrogenase); A0A136J1I1 (AMP-binding enzyme); A0A136J2N2 (2-succinylbenzoate-CoA ligase); A0A136J2T3 (Aldehyde dehydrogenase domain-containing protein); A0A136J5Q2 (Methylmalonate-semialdehyde dehydrogenase-like protein); A0A136J873 (Aldehyde dehydrogenase); A0A136JG10 (Aldehyde dehydrogenase domain-containing protein); A0A136JHN4 (Acetyl-coenzyme A synthetase); A0A136JIP3 (AcetylCoA_hyd_C domain-containing protein)
acetate-CoA ligase activity, and Acetate CoA-transferase activity: A0A136IL69 (Aldehyde/histidinol dehydrogenase); A0A136IPD7 (Aldehyde dehydrogenase); A0A136J1I1 (AMP-binding enzyme); A0A136JHN4 (Acetyl-coenzyme A synthetase); A0A136JIP3 (AcetylCoA_hyd_C domain-containing protein)
Valine catabolic process: A0A136IJB0 (Pyr_redox_2 domain-containing protein); A0A136ISB4 (Putative 3-hydroxyisobutyrate dehydrogenase); A0A136J7R7 (3-hydroxyisobutyryl-CoA hydrolase, mitochondrial); A0A136J847 (Aldehyde dehydrogenase domain-containing protein); A0A136JDC0 (3-hydroxyisobutyrate dehydrogenase)
DASH complex: A0A136IZ41 (Acyl-CoA dehydrogenase/oxidase); A0A136J091 (DASH complex subunit Dam1-domain-containing protein); A0A136J9T0 (DASH complex subunit Spc19); A0A136JHG2 (DASH complex subunit Dad3-domain-containing protein); A0A136JJ06 (DASH complex subunit Dad2-domain-containing protein)
Polyketide synthase, type III, and Trans-enoyl reductase-like: A0A136IT12 (Type Iii polyketide synthase); A0A136J3A2 (Uncharacterized protein); A0A136JGG5 (PKS_ER domain-containing protein); A0A136JH68 (Zinc-binding oxidoreductase CipB); A0A136JJJ2 (Chalcone and stilbene synthase)
Siderophore biosynthesis protein domain, and Fatty acid beta-oxidation using acyl-CoA dehydrogenase: A0A136IIA4 (Kinase-like domain-containing protein); A0A136IUN4 (L-lysine 6-monooxygenase (NADPH-requiring)-domain-containing protein); A0A136IV73 (Siderophore biosynthesis protein); A0A136J220 (HAD-like domain-containing protein); A0A136JC70 (APH domain-containing protein); A0A136JIM4 (Acyl-CoA N-acyltransferase)
Mixed, incl. Fructose-1,6-bisphosphatase class 1, and Carnitine O-acyltransferase activity: A0A136ITH7 (Mitochondrial carnitine carrier); A0A136IVK2 (Mitochondrial carrier domain-containing protein); A0A136J9A2 (Fructose-1,6-bisphosphatase); A0A136J9Z8 (Thioesterase-like superfamily-domain-containing protein); A0A136JE72 (Putative carnitine O-acetyltransferase); A0A136JIA7 (Carnitine O-acetyltransferase, variant 2); A0A136JJL4 (Fructose-1,6-bisphosphatase)
Glutamine family amino acid metabolic process, and Nitrilase activity: A0A136IID0 (Aminotransferase class-III); A0A136III2 (Fungal_trans domain-containing protein); A0A136IIS6 (Putative betaine-aldehyde dehydrogenase); A0A136IK55 (Carbon-nitrogen hydrolase); A0A136IN78 (Fungal_trans domain-containing protein); A0A136IPI8 (Carbon-nitrogen hydrolase); A0A136IQA4 (Argininosuccinate synthase); A0A136IQJ0 (Ornithine aminotransferase); A0A136IR49 (Cyanide hydratase); A0A136IRB0 (Carbon-nitrogen hydrolase); A0A136IS60 (Carbon-nitrogen hydrolase); A0A136IS89 (Glutamate-5-semialdehyde dehydrogenase); A0A136ISF3 (Gln-synt_C domain-containing protein); aguA (Alpha-glucuronidase); A0A136IT30 (Uncharacterized protein); A0A136ITV8 (WD_REPEATS_REGION domain-containing protein); A0A136ITY1 (DUF4396 domain-containing protein); A0A136IUR8 (Arginase); A0A136IVQ2 (Zn(2)-C6 fungal-type domain-containing protein); A0A136IVT8 (Acyl-CoA N-acyltransferase); A0A136IWF8 (Acetamidase/Formamidase family-domain-containing protein); A0A136IWX7 (Zn(2)-C6 fungal-type domain-containing protein); A0A136IXH1 (FAD dependent oxidoreductase-domain-containing protein); A0A136IYL8 (Acyl-coenzyme A:6-aminopenicillanic acid acyl-transferase-domain-conta); A0A136IYN4 (Arginase); A0A136J105 (Monodehydroascorbate reductase); A0A136J1A2 (Carbon-nitrogen hydrolase); A0A136J1P5 (Glutamine synthetase); A0A136J1V1 (Succinate-semialdehyde dehydrogenase); A0A136J2J2 (Arginase family-domain-containing protein); A0A136J2Y7 (M20_dimer domain-containing protein); A0A136J3T9 (Delta-1-pyrroline-5-carboxylate dehydrogenase); A0A136J424 (Aldehyde dehydrogenase domain-containing protein); A0A136J519 (NADPH:adrenodoxin oxidoreductase, mitochondrial); A0A136J5C9 (Amino-acid acetyltransferase, mitochondrial); A0A136J7V6 (Asparaginase-domain-containing protein); A0A136J800 (Uncharacterized protein); A0A136J826 (Glutamate dehydrogenase); A0A136J8A5 (L-Aspartase-like protein); A0A136J955 (Putative glutamine synthetase); A0A136J966 (Putative acetylornithine aminotransferase); A0A136J9F7 (N-acetyl-gamma-glutamyl-phosphate reductase/acetylglutamate kinase-lik); A0A136JAU1 (Arginase); A0A136JAV3 (Aminotransferase class-III-domain-containing protein); A0A136JC43 (NAD-specific glutamate dehydrogenase); A0A136JDB0 (4-aminobutyrate aminotransferase); A0A136JET7 (Aldehyde dehydrogenase); A0A136JGA5 (Proline dehydrogenase); A0A136JHH9 (Aminotransferase class I and II); A0A136JHQ6 (Glutamate decarboxylase); A0A136JHQ8 (Acetylornithine and succinylornithine aminotransferase); A0A136JIC8 (Ornithine carbamoyltransferase); A0A136JIL6 (Glutamate synthase); A0A136JIR1 (L-Aspartase-like protein); A0A136JJZ4 (Ornithine aminotransferase); A0A136JKC3 (Argininosuccinate lyase); A0A136JKD1 (Aspartate/glutamate/uridylate kinase)
Mixed, incl. Arginine metabolic process, and Glutamate and glutamine metabolism: A0A136IK55 (Carbon-nitrogen hydrolase); A0A136IPI8 (Carbon-nitrogen hydrolase); A0A136IQA4 (Argininosuccinate synthase); A0A136IQJ0 (Ornithine aminotransferase); A0A136IR49 (Cyanide hydratase); A0A136IRB0 (Carbon-nitrogen hydrolase); A0A136IS60 (Carbon-nitrogen hydrolase); A0A136IS89 (Glutamate-5-semialdehyde dehydrogenase); A0A136ISF3 (Gln-synt_C domain-containing protein); aguA (Alpha-glucuronidase); A0A136ITV8 (WD_REPEATS_REGION domain-containing protein); A0A136IUR8 (Arginase); A0A136IVQ2 (Zn(2)-C6 fungal-type domain-containing protein); A0A136IVT8 (Acyl-CoA N-acyltransferase); A0A136IWF8 (Acetamidase/Formamidase family-domain-containing protein); A0A136IXH1 (FAD dependent oxidoreductase-domain-containing protein); A0A136IYL8 (Acyl-coenzyme A:6-aminopenicillanic acid acyl-transferase-domain-conta); A0A136IYN4 (Arginase); A0A136J105 (Monodehydroascorbate reductase); A0A136J1A2 (Carbon-nitrogen hydrolase); A0A136J1P5 (Glutamine synthetase); A0A136J2J2 (Arginase family-domain-containing protein); A0A136J2Y7 (M20_dimer domain-containing protein); A0A136J3T9 (Delta-1-pyrroline-5-carboxylate dehydrogenase); A0A136J519 (NADPH:adrenodoxin oxidoreductase, mitochondrial); A0A136J5C9 (Amino-acid acetyltransferase, mitochondrial); A0A136J7V6 (Asparaginase-domain-containing protein); A0A136J800 (Uncharacterized protein); A0A136J826 (Glutamate dehydrogenase); A0A136J8A5 (L-Aspartase-like protein); A0A136J955 (Putative glutamine synthetase); A0A136J966 (Putative acetylornithine aminotransferase); A0A136J9F7 (N-acetyl-gamma-glutamyl-phosphate reductase/acetylglutamate kinase-lik); A0A136JAU1 (Arginase); A0A136JC43 (NAD-specific glutamate dehydrogenase); A0A136JGA5 (Proline dehydrogenase); A0A136JHH9 (Aminotransferase class I and II); A0A136JHQ8 (Acetylornithine and succinylornithine aminotransferase); A0A136JIC8 (Ornithine carbamoyltransferase); A0A136JIL6 (Glutamate synthase); A0A136JIR1 (L-Aspartase-like protein); A0A136JJZ4 (Ornithine aminotransferase); A0A136JKC3 (Argininosuccinate lyase); A0A136JKD1 (Aspartate/glutamate/uridylate kinase)
Mixed, incl. Nitrilase activity, and Glutamate and glutamine metabolism: A0A136IK55 (Carbon-nitrogen hydrolase); A0A136IPI8 (Carbon-nitrogen hydrolase); A0A136IR49 (Cyanide hydratase); A0A136IRB0 (Carbon-nitrogen hydrolase); A0A136IS60 (Carbon-nitrogen hydrolase); A0A136IS89 (Glutamate-5-semialdehyde dehydrogenase); A0A136ISF3 (Gln-synt_C domain-containing protein); aguA (Alpha-glucuronidase); A0A136IVQ2 (Zn(2)-C6 fungal-type domain-containing protein); A0A136IWF8 (Acetamidase/Formamidase family-domain-containing protein); A0A136J105 (Monodehydroascorbate reductase); A0A136J1A2 (Carbon-nitrogen hydrolase); A0A136J1P5 (Glutamine synthetase); A0A136J3T9 (Delta-1-pyrroline-5-carboxylate dehydrogenase); A0A136J519 (NADPH:adrenodoxin oxidoreductase, mitochondrial); A0A136J7V6 (Asparaginase-domain-containing protein); A0A136J800 (Uncharacterized protein); A0A136J826 (Glutamate dehydrogenase); A0A136J955 (Putative glutamine synthetase); A0A136JC43 (NAD-specific glutamate dehydrogenase); A0A136JGA5 (Proline dehydrogenase); A0A136JHH9 (Aminotransferase class I and II); A0A136JIL6 (Glutamate synthase); A0A136JKD1 (Aspartate/glutamate/uridylate kinase)
Mixed, incl. Oxidoreductase activity, acting on the CH-NH2 group of donors, NAD or NADP as acceptor, and Carbapenem biosynthesis: A0A136IS89 (Glutamate-5-semialdehyde dehydrogenase); A0A136ISF3 (Gln-synt_C domain-containing protein); aguA (Alpha-glucuronidase); A0A136J1A2 (Carbon-nitrogen hydrolase); A0A136J1P5 (Glutamine synthetase); A0A136J3T9 (Delta-1-pyrroline-5-carboxylate dehydrogenase); A0A136J519 (NADPH:adrenodoxin oxidoreductase, mitochondrial); A0A136J7V6 (Asparaginase-domain-containing protein); A0A136J800 (Uncharacterized protein); A0A136J826 (Glutamate dehydrogenase); A0A136JC43 (NAD-specific glutamate dehydrogenase); A0A136JGA5 (Proline dehydrogenase); A0A136JHH9 (Aminotransferase class I and II); A0A136JIL6 (Glutamate synthase); A0A136JKD1 (Aspartate/glutamate/uridylate kinase)
Mixed, incl. Oxidoreductase activity, acting on the CH-NH2 group of donors, NAD or NADP as acceptor, and Carbapenem biosynthesis: A0A136IS89 (Glutamate-5-semialdehyde dehydrogenase); A0A136ISF3 (Gln-synt_C domain-containing protein); A0A136J1P5 (Glutamine synthetase); A0A136J3T9 (Delta-1-pyrroline-5-carboxylate dehydrogenase); A0A136J519 (NADPH:adrenodoxin oxidoreductase, mitochondrial); A0A136J826 (Glutamate dehydrogenase); A0A136JC43 (NAD-specific glutamate dehydrogenase); A0A136JGA5 (Proline dehydrogenase); A0A136JIL6 (Glutamate synthase); A0A136JKD1 (Aspartate/glutamate/uridylate kinase)
Oxidoreductase activity, acting on the CH-NH2 group of donors, NAD or NADP as acceptor, and Acid-ammonia (or amide) ligase activity: A0A136J1P5 (Glutamine synthetase); A0A136J519 (NADPH:adrenodoxin oxidoreductase, mitochondrial); A0A136J826 (Glutamate dehydrogenase); A0A136JC43 (NAD-specific glutamate dehydrogenase); A0A136JIL6 (Glutamate synthase)
Nitrilase/Cyanide hydratase, and Glutamine synthetase, N-terminal domain superfamily: A0A136IK55 (Carbon-nitrogen hydrolase); A0A136IPI8 (Carbon-nitrogen hydrolase); A0A136IRB0 (Carbon-nitrogen hydrolase); A0A136IS60 (Carbon-nitrogen hydrolase); A0A136IWF8 (Acetamidase/Formamidase family-domain-containing protein); A0A136J105 (Monodehydroascorbate reductase); A0A136J955 (Putative glutamine synthetase)
Arginine metabolic process, and glutamate-1-semialdehyde 2,1-aminomutase activity: A0A136IQA4 (Argininosuccinate synthase); A0A136IQJ0 (Ornithine aminotransferase); A0A136ITV8 (WD_REPEATS_REGION domain-containing protein); A0A136IUR8 (Arginase); A0A136IXH1 (FAD dependent oxidoreductase-domain-containing protein); A0A136IYL8 (Acyl-coenzyme A:6-aminopenicillanic acid acyl-transferase-domain-conta); A0A136IYN4 (Arginase); A0A136J2Y7 (M20_dimer domain-containing protein); A0A136J5C9 (Amino-acid acetyltransferase, mitochondrial); A0A136J8A5 (L-Aspartase-like protein); A0A136J966 (Putative acetylornithine aminotransferase); A0A136J9F7 (N-acetyl-gamma-glutamyl-phosphate reductase/acetylglutamate kinase-lik); A0A136JAU1 (Arginase); A0A136JHQ8 (Acetylornithine and succinylornithine aminotransferase); A0A136JIC8 (Ornithine carbamoyltransferase); A0A136JIR1 (L-Aspartase-like protein); A0A136JJZ4 (Ornithine aminotransferase); A0A136JKC3 (Argininosuccinate lyase)
Arginine metabolic process: A0A136IQA4 (Argininosuccinate synthase); A0A136IQJ0 (Ornithine aminotransferase); A0A136IUR8 (Arginase); A0A136IYL8 (Acyl-coenzyme A:6-aminopenicillanic acid acyl-transferase-domain-conta); A0A136IYN4 (Arginase); A0A136J2Y7 (M20_dimer domain-containing protein); A0A136J5C9 (Amino-acid acetyltransferase, mitochondrial); A0A136J9F7 (N-acetyl-gamma-glutamyl-phosphate reductase/acetylglutamate kinase-lik); A0A136JHQ8 (Acetylornithine and succinylornithine aminotransferase); A0A136JIC8 (Ornithine carbamoyltransferase); A0A136JIR1 (L-Aspartase-like protein); A0A136JJZ4 (Ornithine aminotransferase); A0A136JKC3 (Argininosuccinate lyase)
Arginine biosynthetic process: A0A136IQA4 (Argininosuccinate synthase); A0A136IYL8 (Acyl-coenzyme A:6-aminopenicillanic acid acyl-transferase-domain-conta); A0A136J5C9 (Amino-acid acetyltransferase, mitochondrial); A0A136J9F7 (N-acetyl-gamma-glutamyl-phosphate reductase/acetylglutamate kinase-lik); A0A136JHQ8 (Acetylornithine and succinylornithine aminotransferase); A0A136JIC8 (Ornithine carbamoyltransferase); A0A136JIR1 (L-Aspartase-like protein); A0A136JKC3 (Argininosuccinate lyase)
Degradation of GABA, and Glutamate decarboxylase activity: A0A136IID0 (Aminotransferase class-III); A0A136III2 (Fungal_trans domain-containing protein); A0A136IIS6 (Putative betaine-aldehyde dehydrogenase); A0A136IN78 (Fungal_trans domain-containing protein); A0A136IT30 (Uncharacterized protein); A0A136ITY1 (DUF4396 domain-containing protein); A0A136IWX7 (Zn(2)-C6 fungal-type domain-containing protein); A0A136J1V1 (Succinate-semialdehyde dehydrogenase); A0A136J424 (Aldehyde dehydrogenase domain-containing protein); A0A136JAV3 (Aminotransferase class-III-domain-containing protein); A0A136JDB0 (4-aminobutyrate aminotransferase); A0A136JET7 (Aldehyde dehydrogenase); A0A136JHQ6 (Glutamate decarboxylase)
